aliphatic glucosinolate biosynthesis, side chain elongation cycle

Organism: Zea mays NC358
Source: MaizeGDB_E2P2_NC358 E2P2 pathway table (computationally predicted pathway/genome database)

Identifier: PWYQT-4450
Synonyms: methionine elongation
Pathway class: Glucosinolate Biosynthesis
Linked pathways: 10-(methylsulfanyl)-2-oxodecanoate -> glucosinolate biosynthesis from hexahomomethionine; 9-(methylsulfanyl)-2-oxononanoate -> glucosinolate biosynthesis from pentahomomethionine; 8-(methylsulfanyl)-2-oxooctanoate -> glucosinolate biosynthesis from tetrahomomethionine; 7-(methylsulfanyl)-2-oxoheptanoate -> glucosinolate biosynthesis from trihomomethionine; 6-(methylsulfanyl)-2-oxohexanoate -> glucosinolate biosynthesis from dihomomethionine; 5-(methylthio)-2-oxopentanoate -> glucosinolate biosynthesis from homomethionine -> L-homomethionine biosynthesis
Evidence in the reference record: author statement, experimental
References: PMID 12049923, 16669764, 11198818, 15860428, 11402209, 11706188, 14740211, 17369439, 16702431

Summary (from the reference record of this pathway):
General Background The biosynthesis of aliphatic glucosinolates is divided into three major stages, first the chain elongation of amino acids such as methionine (this pathway) and phenylalanine, followed by the core biosynthesis of the glucosinolates (compare glucosinolate biosynthesis from homomethionine) and finally secondary modifications of the glucosinolates [PMID 12049923] [PMID 16669764]. The structural diversity of glucosinolates results from different precursor amino acids, varying length of the side chain and different patterns of secondary oxidation and esterification. Over 120 different glucosinolates have been described so far in plants [PMID 11198818]. Glucosinolates belong to one of the largest group of secondary metabolites found in the model plant Arabidopsis thaliana [PMID 15860428], where 39 glucosinolates have been identified in 34 different ecotypes indicating the plasticity of glucosinolate biosynthesis. A significant part of that diversity of aliphatic glucosinolates in Arabidopsis is based on varying side chain length [PMID 11402209]. About This Pathway The reaction sequence that is characteristic for the side chain elongation of methionine comprises three steps. Those reactions form a cycle which is repeatedly run through for the production of the C3 to C8 glucosinolates (the number of C refers to the number of methylene groups in the side chain) found in Arabidopsis [PMID 17369439]. The first step is the condensation of acetyl-CoA with the deaminated 2-oxo-derivative of methionine, followed by the isomerization of the generated 2-malate derivative to form a 3-malate derivative which finally undergoes oxidative decarboxylation yielding a 2-oxo acid that is elongated by one more methylene group and can either reenter the cycle or proceed to the core biosynthetic steps [PMID 16669764]. This side chain elongation cycle very much resembles the reaction sequence being found in leucine biosynthesis. Therefore it was not surprising that enzymes of leucine biosynthesis also function in methionine chain elongation leading to glucosinolate biosynthesis, and vise versa [PMID 18162591, 19597944, 19674406].

Reactions in order:
1. 5-(methylthio)-2-oxopentanoate + acetyl-CoA + H2O => H+ + 2-[(3'-methylthio)propyl]malate + coenzyme A (EC 2.3.3.c; RXNQT-4163)
   enzyme: enzyme, encoded by Zm00037ab302060
2. 2-[(3'-methylthio)propyl]malate => 2-[(2'-methylthio)propyl]maleate + H2O (RXN-18184)
   no enzyme is linked to this step in the database
3. 2-[(2'-methylthio)propyl]maleate + H2O => 3-[(3'-methylsulfanyl)propyl]malate (RXN-18185)
   no enzyme is linked to this step in the database
4. 3-[(3'-methylsulfanyl)propyl]malate + NAD+ <=> 3-carboxy-6-(methylsulfanyl)-2-oxohexanoate + NADH + H+ (RXN-18208)
   no enzyme is linked to this step in the database
5. 3-carboxy-6-(methylsulfanyl)-2-oxohexanoate + H+ => 6-(methylsulfanyl)-2-oxohexanoate + CO2 (RXN-18209; spontaneous)
6. 6-(methylsulfanyl)-2-oxohexanoate + acetyl-CoA + H2O => H+ + 2-[(4'-methylthio)butyl]malate + coenzyme A (EC 2.3.3.c; RXNQT-4166)
   no enzyme is linked to this step in the database
7. 2-[(4'-methylthio)butyl]malate <=> 2-[(2'-methylthio)butyl]maleate + H2O (RXN-18186)
   no enzyme is linked to this step in the database
8. 2-[(2'-methylthio)butyl]maleate + H2O <=> 3-[(4'-methylsulfanyl)butyl]malate (RXN-18187)
   no enzyme is linked to this step in the database
9. 3-[(4'-methylsulfanyl)butyl]malate + NAD+ <=> 3-carboxy-7-(methylsulfanyl)-2-oxoheptanoate + NADH + H+ (RXN-18206)
   no enzyme is linked to this step in the database
10. 3-carboxy-7-(methylsulfanyl)-2-oxoheptanoate + H+ => 7-(methylsulfanyl)-2-oxoheptanoate + CO2 (RXN-18207; spontaneous)
11. 7-(methylsulfanyl)-2-oxoheptanoate + acetyl-CoA + H2O => H+ + 2-[(5'-methylthio)pentyl]malate + coenzyme A (EC 2.3.3.c; RXNQT-4169)
   no enzyme is linked to this step in the database
   follows step 1
12. 2-[(5'-methylthio)pentyl]malate <=> 2-[(2'-methylthio)pentyl]maleate + H2O (RXN-18188)
   no enzyme is linked to this step in the database
13. 2-[(2'-methylthio)pentyl]maleate + H2O <=> 3-[(5'-methylsulfanyl)pentyl]malate (RXN-18189)
   no enzyme is linked to this step in the database
14. 3-[(5'-methylsulfanyl)pentyl]malate + NAD+ <=> 3-carboxy-8-(methylsulfanyl)-2-oxooctanoate + NADH + H+ (RXN-18204)
   no enzyme is linked to this step in the database
15. 3-carboxy-8-(methylsulfanyl)-2-oxooctanoate + H+ => 8-(methylsulfanyl)-2-oxooctanoate + CO2 (RXN-18205; spontaneous)
16. 8-(methylsulfanyl)-2-oxooctanoate + acetyl-CoA + H2O => H+ + 2-[(6'-methylthio)hexyl]malate + coenzyme A (EC 2.3.3.c; RXNQT-4172)
   no enzyme is linked to this step in the database
17. 2-[(6'-methylthio)hexyl]malate <=> 2-[(2'-methylthio)hexyl]maleate + H2O (RXN-18190)
   no enzyme is linked to this step in the database
18. 2-[(2'-methylthio)hexyl]maleate + H2O <=> 3-[(6'-methylsulfanyl)hexyl]malate (RXN-18191)
   no enzyme is linked to this step in the database
19. 3-[(6'-methylsulfanyl)hexyl]malate + NAD+ <=> 3-carboxy-9-(methylsulfanyl)-2-oxononanoate + NADH + H+ (RXN-18202)
   no enzyme is linked to this step in the database
20. 3-carboxy-9-(methylsulfanyl)-2-oxononanoate + H+ => 9-(methylsulfanyl)-2-oxononanoate + CO2 (RXN-18203; spontaneous)
21. 9-(methylsulfanyl)-2-oxononanoate + acetyl-CoA + H2O => H+ + 2-[(7'-methylthio)heptyl]malate + coenzyme A (EC 2.3.3.c; RXNQT-4175)
   no enzyme is linked to this step in the database
22. 2-[(7'-methylthio)heptyl]malate <=> 2-[(2'-methylthio)heptyl]maleate + H2O (RXN-18192)
   no enzyme is linked to this step in the database
23. 2-[(2'-methylthio)heptyl]maleate + H2O <=> 3-[(7'-methylsulfanyl)heptyl]malate (RXN-18193)
   no enzyme is linked to this step in the database
24. 3-[(7'-methylsulfanyl)heptyl]malate + NAD+ <=> 3-carboxy-10-(methylsulfanyl)-2-oxodecanoate + NADH + H+ (RXN-18200)
   no enzyme is linked to this step in the database
25. 3-carboxy-10-(methylsulfanyl)-2-oxodecanoate + H+ => 10-(methylsulfanyl)-2-oxodecanoate + CO2 (RXN-18201; spontaneous)
26. 10-(methylsulfanyl)-2-oxodecanoate + a proteinogenic amino acid <=> L-hexahomomethionine + a 2-oxo carboxylate (EC 2.6.1; RXNQT-4349)
   no enzyme is linked to this step in the database
27. 9-(methylsulfanyl)-2-oxononanoate + a proteinogenic amino acid <=> L-pentahomomethionine + a 2-oxo carboxylate (EC 2.6.1; RXNQT-4348)
   no enzyme is linked to this step in the database
   follows step 20
28. 8-(methylsulfanyl)-2-oxooctanoate + a proteinogenic amino acid <=> L-tetrahomomethionine + a 2-oxo carboxylate (EC 2.6.1; RXNQT-4347)
   no enzyme is linked to this step in the database
   follows step 15
29. 7-(methylsulfanyl)-2-oxoheptanoate + a proteinogenic amino acid <=> L-trihomomethionine + a 2-oxo carboxylate (EC 2.6.1; RXNQT-4346)
   no enzyme is linked to this step in the database
   follows step 10
30. 6-(methylsulfanyl)-2-oxohexanoate + a proteinogenic amino acid <=> L-dihomomethionine + a 2-oxo carboxylate (EC 2.6.1; RXNQT-4345)
   no enzyme is linked to this step in the database
   follows step 5

Genes (1): Zm00037ab302060
